Target: Dmgdh
Organism: Rattus norvegicus (translated from human by orthology)
Evidence: text mining, prediction, high-throughput screens or automatic expansion of pathway diagrams; not curated as such by hand
Identifier: A0A0G2K9Y2

Text-mined or predicted regulation:
- Transcription factors without a cited paper, each regulates transcription of Dmgdh: A0A8I5ZMQ8, E2f4, Esr1, Ets1, Foxa1, Gata2, Hnf4a, Mitf, Tfap2c [PAZAR, DoRothEA confidence D]; A6KIC0, Atf4, Hhex, Mbd1, Tgif2 [ReMap, DoRothEA confidence D]